L-valine degradation in Rhodospira trueperi

Class: Amino-acid degradation. Proteins placed by automatic annotation (unreviewed entries).

Member: 3-hydroxyisobutyrate dehydrogenase (EC 1.1.1.31). Genes: SAMN05421720_101446 (A0A1G6XBT9)
  3-hydroxy-2-methylpropanoate + NAD(+) = 2-methyl-3-oxopropanoate + NADH + H(+) [RHEA:17681]
